Hopanoid biosynthesis in Bacillus infantis NRRL B-14911

Class: Secondary metabolite biosynthesis. Proteins placed by automatic annotation (unreviewed entries).

Other members. Genes: N288_03275 (U5L5J3)
